Taurine and hypotaurine metabolism - Lactobacillus intestinalis
KEGG pathway liq00430
Organism: Lactobacillus intestinalis (Prokaryotes > Bacteria > Bacilli > Lactobacillus)
The steps and any description are KEGG's general ones. This genome's genes are matched to them by orthology.
Class: Metabolism > Metabolism of other amino acids

## Phosphate acetyltransferase-acetate kinase pathway, acetyl-CoA => acetate (module M00579, complete in this genome)
Step 1: Acetyl-CoA <=> Acetyl phosphate. Acetyl-CoA + Orthophosphate <=> CoA + Acetyl phosphate (R00230, EC 2.3.1.8). Catalysed by phosphate acetyltransferase: pta (KBW87_05430).
Step 2: Acetyl phosphate <=> Acetate. ATP + Acetate <=> ADP + Acetyl phosphate (R00315, EC 2.7.2.1). Catalysed by acetate kinase: KBW87_05245.

## Modules complete in this genome
  Phosphate acetyltransferase-acetate kinase pathway, acetyl-CoA => acetate (M00579)
